L-histidine degradation into L-glutamate in Flaviaestuariibacter flavus

Class: Amino-acid degradation. Proteins placed by automatic annotation (unreviewed entries).

Sub-pathway: N-formimidoyl-L-glutamate from L-histidine
Step 1 of 3: histidine ammonia-lyase (EC 4.3.1.3). Genes: hutH (EPD60_01240, A0A4R1BN97)
  L-histidine = trans-urocanate + NH4(+) [RHEA:21232]
Step 2 of 3: urocanate hydratase (EC 4.2.1.49). Genes: hutU (EPD60_01235, A0A4R1BNG3)
  4-imidazolone-5-propanoate = trans-urocanate + H2O [RHEA:13101]
Step 3 of 3: imidazolonepropionase (EC 3.5.2.7). Genes: hutI (EPD60_01215, A0A4R1BPD0)
  4-imidazolone-5-propanoate + H2O = N-formimidoyl-L-glutamate [RHEA:23660]
